# Carbohydrate metabolism > nucleotide sugar biosynthesis > UDP-D-galacturonic acid biosynthesis > salvage biosynthesis

Organism: Oryza alta
Source: MapMan bin assignment (PLAZA 5.0)

Carbohydrate metabolism > nucleotide sugar biosynthesis > UDP-D-galacturonic acid biosynthesis > salvage biosynthesis > galacturonokinase (2):
GWHGAZTO081021 GWHGAZTO031331

Identifier: 3.13.4.2
Parent bin: Carbohydrate metabolism > nucleotide sugar biosynthesis > UDP-D-galacturonic acid biosynthesis
Child terms with annotated genes: Carbohydrate metabolism > nucleotide sugar biosynthesis > UDP-D-galacturonic acid biosynthesis > salvage biosynthesis > galacturonokinase (2)
